L-valine biosynthesis in Centipeda artemidis F0399

Class: Amino-acid biosynthesis. Proteins placed by automatic annotation (unreviewed entries).

Sub-pathway: L-valine from pyruvate
Step 1 of 4: acetolactate synthase (EC 2.2.1.6). Genes: ilvB (HMPREF9555_00914, E7N1M9), ilvB (HMPREF9555_01199, E7N2I3), ilvN (HMPREF9555_01200, E7N2I4), ilvN (HMPREF9555_01698, E7N3V8)
  2 pyruvate + H(+) = (2S)-2-acetolactate + CO2 [RHEA:25249]
Step 2 of 4: ketol-acid reductoisomerase (NADP(+)) (EC 1.1.1.86); ketol-acid reductoisomerase [NAD(P)(+)] (EC 1.1.1.383). Genes: ilvC (HMPREF9555_01697, E7N3V7)
  (2R)-2,3-dihydroxy-3-methylbutanoate + NADP(+) = (2S)-2-acetolactate + NADPH + H(+) [RHEA:22068]
  (2R,3R)-2,3-dihydroxy-3-methylpentanoate + NADP(+) = (S)-2-ethyl-2-hydroxy-3-oxobutanoate + NADPH + H(+) [RHEA:13493]
Step 3 of 4: dihydroxy-acid dehydratase (EC 4.2.1.9). Genes: ilvD (HMPREF9555_00106, E7MZG5)
  (2R,3R)-2,3-dihydroxy-3-methylpentanoate = (S)-3-methyl-2-oxopentanoate + H2O [RHEA:27694]
  (2R)-2,3-dihydroxy-3-methylbutanoate = 3-methyl-2-oxobutanoate + H2O [RHEA:24809]
Step 4 of 4: branched-chain-amino-acid transaminase (EC 2.6.1.42). Genes: ilvE (HMPREF9555_00590, E7N0T9)
  L-isoleucine + 2-oxoglutarate = (S)-3-methyl-2-oxopentanoate + L-glutamate [RHEA:24801]
  L-valine + 2-oxoglutarate = 3-methyl-2-oxobutanoate + L-glutamate [RHEA:24813]
  L-leucine + 2-oxoglutarate = 4-methyl-2-oxopentanoate + L-glutamate [RHEA:18321]
